Organism: Actibacterium atlanticum. Proteins placed by automatic annotation (unreviewed entries).

Member: 3-hydroxyacyl-CoA dehydrogenase (EC 1.1.1.35). Genes: ATO10_09443 (A0A058ZLH3)
  a (3S)-3-hydroxyacyl-CoA + NAD(+) = a 3-oxoacyl-CoA + NADH + H(+) [RHEA:22432]

Pathway: fatty acid beta-oxidation (lipid metabolism) in Actibacterium atlanticum.
